Organism: Panicum hallii
Source: MapMan bin assignment (PLAZA 5.0)

Acyl carrier protein (4):
Pahal.2G091100, Pahal.3G302200, Pahal.9G464200, Pahal.9G172900

Phosphopantetheinyl transferase (1):
Pahal.6G085800

Malonyl-CoA synthetase (1):
Pahal.5G150100

Malonyl-CoA:ACP transacylase (2):
Pahal.9G499200 Pahal.4G223500

Ketoacyl-ACP (1):
Pahal.1G073800

Enoyl-ACP reductase (1):
Pahal.3G000300

MapMan bin: Lipid metabolism > fatty acid biosynthesis > mitochondrial fatty acid synthase (mtFAS) system
Identifier: 5.1.5
Parent bin: Lipid metabolism > fatty acid biosynthesis
Child terms with annotated genes: Lipid metabolism > fatty acid biosynthesis > mitochondrial fatty acid synthase (mtFAS) system > acyl carrier protein (mtACP) (4); Lipid metabolism > fatty acid biosynthesis > mitochondrial fatty acid synthase (mtFAS) system > phosphopantetheinyl transferase (mtPPT) (1); Lipid metabolism > fatty acid biosynthesis > mitochondrial fatty acid synthase (mtFAS) system > malonyl-CoA synthetase (mtMCS) (1); Lipid metabolism > fatty acid biosynthesis > mitochondrial fatty acid synthase (mtFAS) system > malonyl-CoA:ACP transacylase (MCAT) (2); Lipid metabolism > fatty acid biosynthesis > mitochondrial fatty acid synthase (mtFAS) system > ketoacyl-ACP synthase (mtKAS) (1); Lipid metabolism > fatty acid biosynthesis > mitochondrial fatty acid synthase (mtFAS) system > enoyl-ACP reductase (mtER) (1)
